One subsystem of AGORA2 Lactobacillus agilis UMNLA4, a genome-scale metabolic model of Lactobacillus agilis UMNLA4, version 2.01: 3 reactions and 2 genes.
Reactions are grouped by the subsystem they have in other AGORA2 strains.

- ATP + D-glycerate => 3-Phospho-D-glycerate + ADP + H+ in the cytoplasm. ATP:(R)-Glycerate 3-Phosphotransferase Ec:2.7.1.31, encoded by AYP72_RS10790.
- Isocitrate + NADP+ <=> oxalatosuccinate(3-) + H+ + NADPH in the cytoplasm. Isocitrate:NADP+ Oxidoreductase (Decarboxylating) Ec:1.1.1.42, encoded by AYP72_RS08185.
- oxalatosuccinate(3-) + H+ => 2-Oxoglutarate + CO2 in the cytoplasm. Oxalosuccinate:NADP+ Oxidoreductase (Decarboxylating) Ec:1.1.1.42, encoded by AYP72_RS08185.

Genes: AYP72_RS08185, AYP72_RS10790

Subsystem: Unassigned